Organism: Modicisalibacter ilicicola DSM 19980. Proteins placed by automatic annotation (unreviewed entries).

Member: UDP-N-acetylglucosamine diphosphorylase (EC 2.7.7.23); glucosamine-1-phosphate N-acetyltransferase (EC 2.3.1.157). Genes: glmU (SAMN02745148_00999, A0A1M4VXL0)
  N-acetyl-alpha-D-glucosamine 1-phosphate + UTP + H(+) = UDP-N-acetyl-alpha-D-glucosamine + diphosphate [RHEA:13509]
  alpha-D-glucosamine 1-phosphate + acetyl-CoA = N-acetyl-alpha-D-glucosamine 1-phosphate + CoA + H(+) [RHEA:13725]
Member: UDP-3-O-(3-hydroxymyristoyl)glucosamine N-acyltransferase (EC 2.3.1.191). Genes: lpxD (SAMN02745148_00864, A0A1M4V5H2)
  a UDP-3-O-[(3R)-3-hydroxyacyl]-alpha-D-glucosamine + a (3R)-hydroxyacyl-[ACP] = a UDP-2-N,3-O-bis[(3R)-3-hydroxyacyl]-alpha-D-glucosamine + holo-[ACP] + H(+) [RHEA:53836]
Member: lipid-A-disaccharide synthase (EC 2.4.1.182). Genes: lpxB (SAMN02745148_00861, A0A1M4V5F3)
  a lipid X + a UDP-2-N,3-O-bis[(3R)-3-hydroxyacyl]-alpha-D-glucosamine = a lipid A disaccharide + UDP + H(+) [RHEA:67828]

Pathway: LPS lipid A biosynthesis (bacterial outer membrane biogenesis) in Modicisalibacter ilicicola DSM 19980.
